# Flagellar assembly - Erysipelothrix enhydrae
KEGG pathway eeh02040
Organism: Erysipelothrix enhydrae (Prokaryotes > Bacteria > other Bacillota > Erysipelothrix)
The steps and any description are KEGG's general ones. This genome's genes are matched to them by orthology.
Only part of this genome's gene assignments is listed here.
Class: Cellular Processes > Cell motility

## Genes
* rpoD (LLS04_08065): RNA polymerase primary sigma factor [K03086]
